MapMan bin: Chromatin organisation > histone chaperone activities > histone chaperone (NASP)
Species: Actinidia chinensis
Database: MapMan bin assignment (PLAZA 5.0)
Identifier: 12.2.5
Parent bin: Chromatin organisation > histone chaperone activities

Genes assigned to this bin (1):
- Actinidia12088
